Organism: Erigeron canadensis
Source: MapMan bin assignment (PLAZA 5.0)

Genes assigned to this bin (1):
- ECA233G5814

MapMan bin: Cell cycle organisation > organelle division > plastid division > FtsZ ring placement > assembly factor (MinE)
Identifier: 13.6.1.2.3
Parent bin: Cell cycle organisation > organelle division > plastid division > FtsZ ring placement
